NAD(+) biosynthesis in Komagataeibacter rhaeticus

Class: Cofactor biosynthesis. Proteins placed by automatic annotation (unreviewed entries).

Sub-pathway: iminoaspartate from L-aspartate (oxidase route)
Step 1 of 1: L-aspartate oxidase (EC 1.4.3.16). Genes: GWK63_06090 (A0A181C9L4)
  L-aspartate + O2 = iminosuccinate + H2O2 [RHEA:25876]

Sub-pathway: quinolinate from iminoaspartate
Step 1 of 1: quinolinate synthase (EC 2.5.1.72). Genes: nadA (GWK63_06085, A0A181C9L1)
  iminosuccinate + dihydroxyacetone phosphate = quinolinate + phosphate + 2 H2O + H(+) [RHEA:25888]

Sub-pathway: nicotinate D-ribonucleotide from quinolinate
Step 1 of 1: nicotinate-nucleotide diphosphorylase (carboxylating) (EC 2.4.2.19). Genes: GWK63_06095 (A0A181C9L7)
  nicotinate beta-D-ribonucleotide + CO2 + diphosphate = quinolinate + 5-phospho-alpha-D-ribose 1-diphosphate + 2 H(+) [RHEA:12733]

Sub-pathway: deamido-NAD(+) from nicotinate D-ribonucleotide
Step 1 of 1: nicotinate-nucleotide adenylyltransferase (EC 2.7.7.18). Genes: nadD (GWK63_01830, A0A181C7C8)
  nicotinate beta-D-ribonucleotide + ATP + H(+) = deamido-NAD(+) + diphosphate [RHEA:22860]

Sub-pathway: NAD(+) from deamido-NAD(+) (L-Gln route)
Step 1 of 1: NAD(+) synthase (glutamine-hydrolyzing) (EC 6.3.5.1). Genes: nadE (GWK63_01685, A0A181C768)
  deamido-NAD(+) + L-glutamine + ATP + H2O = L-glutamate + AMP + diphosphate + NAD(+) + H(+) [RHEA:24384]
